Heparin biosynthesis in Labrus bergylta

Class: Glycan metabolism. Proteins placed by automatic annotation (unreviewed entries).

Member: heparosan-N-sulfate-glucuronate 5-epimerase (EC 5.1.3.17). Genes: ENSLBEG00000004620.1 (A0A3Q3EFN8)
  [heparosan-N-sulfate](n) = [heparan-N-sulfate](n) [RHEA:20197]
Member: [heparan sulfate]-glucosamine N-sulfotransferase (EC 2.8.2.8). Genes: ENSLBEG00000027719.1 (A0A3Q3GUZ3)
  alpha-D-glucosaminyl-[heparan sulfate](n) + 3'-phosphoadenylyl sulfate = N-sulfo-alpha-D-glucosaminyl-[heparan sulfate](n) + adenosine 3',5'-bisphosphate + 2 H(+) [RHEA:21980]
Other members. Genes: ENSLBEG00000007900.1 (A0A3Q3ES71), ENSLBEG00000015032.1 (A0A3Q3FH83)
